Pentose and glucuronate interconversions - Euhalothece natronophila
KEGG pathway enn00040
Organism: Euhalothece natronophila (Prokaryotes > Bacteria > Cyanobacteriota > Euhalothece)
The steps and any description are KEGG's general ones. This genome's genes are matched to them by orthology.
Only part of this genome's gene assignments is listed here.
Class: Metabolism > Carbohydrate metabolism

## Reactions
* UDP-glucose <=> UDP-glucuronate. UDP-glucose + H2O + 2 NAD+ <=> UDP-glucuronate + 2 NADH + 2 H+ (R00286, EC 1.1.1.22). Catalysed by UDPglucose 6-dehydrogenase: FRE64_00340.
* D-Glucose 1-phosphate => UDP-glucose. UTP + D-Glucose 1-phosphate <=> Diphosphate + UDP-glucose (R00289, EC 2.7.7.9). Catalysed by UTP---glucose-1-phosphate uridylyltransferase: FRE64_08980.
* D-Ribulose 5-phosphate <=> D-Xylulose 5-phosphate (R01529, EC 5.1.3.1). Catalysed by ribulose-phosphate 3-epimerase: FRE64_08695.
* D-Ribulose <=> D-Ribulose 5-phosphate. ATP + D-Ribulose <=> ADP + D-Ribulose 5-phosphate (R01526, EC 2.7.1.47). Catalysed by D-ribulokinase: FRE64_15240.
